# Protein modification > protein folding > protein folding catalyst (FKBP)

Organism: Lupinus albus
Source: MapMan bin assignment (PLAZA 5.0)

Genes assigned to this bin (22):
- Lalb_Chr01g0000061
- Lalb_Chr01g0000411
- Lalb_Chr03g0026021
- Lalb_Chr04g0251111
- Lalb_Chr04g0257311
- Lalb_Chr07g0184971
- Lalb_Chr07g0188181
- Lalb_Chr07g0193201
- Lalb_Chr07g0194391
- Lalb_Chr07g0195551
- Lalb_Chr09g0328751
- Lalb_Chr10g0104661
- Lalb_Chr11g0061421
- Lalb_Chr12g0205901
- Lalb_Chr14g0365471
- Lalb_Chr15g0082331
- Lalb_Chr16g0376731
- Lalb_Chr16g0387101
- Lalb_Chr18g0060451
- Lalb_Chr19g0125951
- Lalb_Chr21g0315301
- Lalb_Chr22g0355721

Identifier: 18.13.2
Parent bin: Protein modification > protein folding
